Organism: Sinorhizobium medicae WSM419. Proteins placed by automatic annotation (unreviewed entries).

Sub-pathway: L-leucine from 3-methyl-2-oxobutanoate
Step 1 of 4: 2-isopropylmalate synthase (EC 2.3.3.13). Genes: leuA (Smed_2287, A6UBT9)
  3-methyl-2-oxobutanoate + acetyl-CoA + H2O = (2S)-2-isopropylmalate + CoA + H(+) [RHEA:21524]
Step 3 of 4: 3-isopropylmalate dehydrogenase (EC 1.1.1.85). Genes: leuB (Smed_3178, A6UEC2)
  (2R,3S)-3-isopropylmalate + NAD(+) = 4-methyl-2-oxopentanoate + CO2 + NADH [RHEA:32271]
Step 4 of 4: branched-chain-amino-acid transaminase (EC 2.6.1.42). Genes: Smed_3425 (A6UF13)
  L-leucine + 2-oxoglutarate = 4-methyl-2-oxopentanoate + L-glutamate [RHEA:18321]
  L-isoleucine + 2-oxoglutarate = (S)-3-methyl-2-oxopentanoate + L-glutamate [RHEA:24801]
  L-valine + 2-oxoglutarate = 3-methyl-2-oxobutanoate + L-glutamate [RHEA:24813]

Pathway: L-leucine biosynthesis (amino-acid biosynthesis) in Sinorhizobium medicae WSM419.
